Pathway: Lysine biosynthesis - Archaeoglobus fulgidus DSM 8774
KEGG pathway afg00300
Organism: Archaeoglobus fulgidus DSM 8774 (Prokaryotes > Archaea > Methanobacteriota > Archaeoglobus)
The steps and any description are KEGG's general ones. This genome's genes are matched to them by orthology.
Class: Metabolism > Amino acid metabolism

[Lysine biosynthesis, DAP aminotransferase pathway, aspartate => lysine (module M00527, complete in this genome)]
1. L-Aspartate => 4-Phospho-L-aspartate. ATP + L-Aspartate <=> ADP + 4-Phospho-L-aspartate (R00480, EC 2.7.2.4). Catalysed by aspartate kinase: AFULGI_00007820.
2. 4-Phospho-L-aspartate => L-Aspartate 4-semialdehyde. L-Aspartate 4-semialdehyde + Orthophosphate + NADP+ <=> 4-Phospho-L-aspartate + NADPH + H+ (R02291, EC 1.2.1.11). Catalysed by aspartate-semialdehyde dehydrogenase: AFULGI_00017580.
3. L-Aspartate 4-semialdehyde => (2S,4S)-4-Hydroxy-2,3,4,5-tetrahydrodipicolinate. L-Aspartate 4-semialdehyde + Pyruvate <=> (2S,4S)-4-Hydroxy-2,3,4,5-tetrahydrodipicolinate + H2O (R10147, EC 4.3.3.7). Catalysed by 4-hydroxy-tetrahydrodipicolinate synthase: AFULGI_00009960.
4. (2S,4S)-4-Hydroxy-2,3,4,5-tetrahydrodipicolinate => 2,3,4,5-Tetrahydrodipicolinate. 2,3,4,5-Tetrahydrodipicolinate + NAD+ + H2O <=> (2S,4S)-4-Hydroxy-2,3,4,5-tetrahydrodipicolinate + NADH + H+ (R04198, EC 1.17.1.8). Catalysed by 4-hydroxy-tetrahydrodipicolinate reductase: AFULGI_00009950. Alternatively: 2,3,4,5-Tetrahydrodipicolinate + NADP+ + H2O <=> (2S,4S)-4-Hydroxy-2,3,4,5-tetrahydrodipicolinate + NADPH + H+ (R04199, EC 1.17.1.8). Catalysed by 4-hydroxy-tetrahydrodipicolinate reductase: AFULGI_00009950.
5. 2,3,4,5-Tetrahydrodipicolinate <=> LL-2,6-Diaminoheptanedioate. LL-2,6-Diaminoheptanedioate + 2-Oxoglutarate <=> 2,3,4,5-Tetrahydrodipicolinate + L-Glutamate + H2O (R07613, EC 2.6.1.83). Catalysed by LL-diaminopimelate aminotransferase: AFULGI_00004140.
6. LL-2,6-Diaminoheptanedioate <=> meso-2,6-Diaminoheptanedioate (R02735, EC 5.1.1.7). Catalysed by diaminopimelate epimerase: AFULGI_00008280.
7. meso-2,6-Diaminoheptanedioate => L-Lysine. meso-2,6-Diaminoheptanedioate <=> L-Lysine + CO2 (R00451, EC 4.1.1.20). Catalysed by diaminopimelate decarboxylase: AFULGI_00008830.

[Lysine biosynthesis, succinyl-DAP pathway, aspartate => lysine (module M00016, partly present)]
1. L-Aspartate => 4-Phospho-L-aspartate. Reaction R00480 (AFULGI_00007820), as in step 1 of module M00527.
2. 4-Phospho-L-aspartate => L-Aspartate 4-semialdehyde. Reaction R02291 (AFULGI_00017580), as in step 2 of module M00527.
3. L-Aspartate 4-semialdehyde => (2S,4S)-4-Hydroxy-2,3,4,5-tetrahydrodipicolinate. Reaction R10147 (AFULGI_00009960), as in step 3 of module M00527.
4. (2S,4S)-4-Hydroxy-2,3,4,5-tetrahydrodipicolinate => 2,3,4,5-Tetrahydrodipicolinate. Reaction R04198 (AFULGI_00009950), as in step 4 of module M00527. Alternatively: Reaction R04199 (AFULGI_00009950), as in step 4 of module M00527.
5. 2,3,4,5-Tetrahydrodipicolinate => N-Succinyl-2-L-amino-6-oxoheptanedioate. Reaction R04365. No gene is listed for this step.
6. N-Succinyl-2-L-amino-6-oxoheptanedioate <=> N-Succinyl-LL-2,6-diaminoheptanedioate. N-Succinyl-LL-2,6-diaminoheptanedioate + 2-Oxoglutarate <=> N-Succinyl-2-L-amino-6-oxoheptanedioate + L-Glutamate (R04475, EC 2.6.1.17). Catalysed by acetylornithine/N-succinyldiaminopimelate aminotransferase: AFULGI_00000750.
7. N-Succinyl-LL-2,6-diaminoheptanedioate => LL-2,6-Diaminoheptanedioate. N-Succinyl-LL-2,6-diaminoheptanedioate + H2O <=> Succinate + LL-2,6-Diaminoheptanedioate (R02734, EC 3.5.1.18). Catalysed by succinyl-diaminopimelate desuccinylase: AFULGI_00000450, AFULGI_00009900.
8. LL-2,6-Diaminoheptanedioate <=> meso-2,6-Diaminoheptanedioate. Reaction R02735 (AFULGI_00008280), as in step 6 of module M00527.
9. meso-2,6-Diaminoheptanedioate => L-Lysine. Reaction R00451 (AFULGI_00008830), as in step 7 of module M00527.

[Further reactions]
* L-Homoserine <=> L-Aspartate 4-semialdehyde. L-Homoserine + NAD+ <=> L-Aspartate 4-semialdehyde + NADH + H+ (R01773, EC 1.1.1.3). Catalysed by homoserine dehydrogenase: AFULGI_00010250.
* L-Homoserine <=> L-Aspartate 4-semialdehyde. L-Homoserine + NADP+ <=> L-Aspartate 4-semialdehyde + NADPH + H+ (R01775, EC 1.1.1.3). Catalysed by homoserine dehydrogenase: AFULGI_00010250.

[Modules complete in this genome]
* Lysine biosynthesis, DAP aminotransferase pathway, aspartate => lysine (M00527)
